Methionine and cysteine metabolism in Anaerosalibacter massiliensis ND1
Subsystem of AGORA2 Anaerosalibacter massiliensis ND1, a genome-scale metabolic model of Anaerosalibacter massiliensis ND1, version 2.01. It holds 12 reactions and 11 genes.

- S-Adenosyl-L-homocysteine + H2O ⇌ Adenosine + L-homocysteine in the cytosol. Adenosylhomocysteinase (EC 3.3.1.1), encoded by BN1059_RS13205.
- O-Acetyl-L-homoserine + Reduced thioredoxin + thiosulfate(2-) ⇌ Acetate + H+ + L-homocysteine + Sulfite + Oxidized thioredoxin in the cytosol. O-Acetyl-L-homoserine acetate-lyase (EC 2.5.1.49), encoded by BN1059_RS15750.
- O-Acetyl-L-serine + Reduced thioredoxin + thiosulfate(2-) ⇌ Acetate + L-cysteine + H+ + Sulfite + Oxidized thioredoxin in the cytosol. cysteine synthase (Thiosulfate) (EC 2.5.1.47), encoded by BN1059_RS09250.
- L-Methionine Sulfoxide + Reduced thioredoxin ⇌ H2O + L-methionine + Oxidized thioredoxin in the cytosol. L-methionine-S-oxide reductase, reversible (EC 1.8.4.13, 1.8.4.14), encoded by BN1059_RS12330.
- ATP + H2O + L-methionine → S-Adenosyl-L-methionine + phosphate + Diphosphate in the cytosol. Methionine Adenosyltransferase (EC 2.5.1.6), encoded by BN1059_RS01745 or BN1059_RS05460.
- S-Adenosyl-L-homocysteine + H2O ⇌ Adenine + S-Ribosyl-L-homocysteine in the cytosol. S-adenosylhomocysteine nucleosidase reversible (EC 3.2.2.9), encoded by BN1059_RS14670 and BN1059_RS14670.
- O-Acetyl-L-homoserine + Hydrogen sulfide → Acetate + H+ + L-homocysteine in the cytosol. O-acetylhomoserine (thiol)-lyase (EC 2.5.1.49), encoded by BN1059_RS15750.
- L-homoserine + Succinyl-CoA → CoA + O-Succinyl-L-homoserine in the cytosol. homoserine O-succinyltransferase (EC 2.3.1.46), encoded by BN1059_RS15755.
- Hydrogen sulfide + O-Succinyl-L-homoserine → H+ + L-homocysteine + Succinate in the cytosol. O-succinylhomoserine lyase (H2S), irreversible (EC 4.2.99.9), encoded by BN1059_RS15750.
- Acetyl-CoA + L-serine → O-Acetyl-L-serine + CoA in the cytosol. Serine acetyltransferase (EC 2.3.1.30), encoded by BN1059_RS11630.
- O-Acetyl-L-serine + Hydrogen sulfide → Acetate + L-cysteine + H+ in the cytosol. cysteine synthase (EC 2.5.1.47), encoded by BN1059_RS09250.
- L-serine → Ammonium + Pyruvate in the cytosol. L-Serine Ammonia-Lyase Ec:4.3.1.17, encoded by BN1059_RS06245 and BN1059_RS06240.